Organism: Tarenaya hassleriana
Source: MapMan bin assignment (PLAZA 5.0)

Genes assigned to this bin (1):
- THA.LOC104827285

MapMan bin: Protein biosynthesis > translation elongation > eEF2 mRNA-translocation factor activity > regulatory eEF2 diphthamide-modification > diphthamide synthetase (DPH6)
Identifier: 17.5.2.2.6
Parent bin: Protein biosynthesis > translation elongation > eEF2 mRNA-translocation factor activity > regulatory eEF2 diphthamide-modification
